A KEGG organism pathway
Organism: Chitinophaga horti (Prokaryotes > Bacteria > Bacteroidota > Chitinophaga)
The steps and any description are KEGG's general ones. This genome's genes are matched to them by orthology.
Only part of this genome's gene assignments is listed here.

Reaction sequence 1
1. L-Aspartate => 4-Phospho-L-aspartate. ATP + L-Aspartate <=> ADP + 4-Phospho-L-aspartate (R00480, EC 2.7.2.4). Catalysed by aspartate kinase: MKQ68_06515, MKQ68_17320; bifunctional aspartokinase / homoserine dehydrogenase 1: thrA (MKQ68_06470).
2. 4-Phospho-L-aspartate => L-Aspartate 4-semialdehyde. L-Aspartate 4-semialdehyde + Orthophosphate + NADP+ <=> 4-Phospho-L-aspartate + NADPH + H+ (R02291, EC 1.2.1.11). Catalysed by aspartate-semialdehyde dehydrogenase: MKQ68_21130.
3. L-Aspartate 4-semialdehyde <=> L-Homoserine. L-Homoserine + NAD+ <=> L-Aspartate 4-semialdehyde + NADH + H+ (R01773, EC 1.1.1.3). Catalysed by homoserine dehydrogenase: MKQ68_15735; bifunctional aspartokinase / homoserine dehydrogenase 1: thrA. Alternatively: L-Homoserine + NADP+ <=> L-Aspartate 4-semialdehyde + NADPH + H+ (R01775, EC 1.1.1.3). Catalysed by homoserine dehydrogenase: MKQ68_15735; bifunctional aspartokinase / homoserine dehydrogenase 1: thrA.
4. L-Homoserine => O-Phospho-L-homoserine. ATP + L-Homoserine <=> ADP + O-Phospho-L-homoserine (R01771, EC 2.7.1.39). Catalysed by homoserine kinase: MKQ68_06465.
5. O-Phospho-L-homoserine => L-Threonine. O-Phospho-L-homoserine + H2O <=> L-Threonine + Orthophosphate (R01466, EC 4.2.3.1). Catalysed by threonine synthase: thrC (MKQ68_06460).

Reaction sequence 2
1. 3-Phospho-D-glycerate <=> 3-Phosphonooxypyruvate. 3-Phospho-D-glycerate + NAD+ <=> 3-Phosphonooxypyruvate + NADH + H+ (R01513, EC 1.1.1.95). Catalysed by D-3-phosphoglycerate dehydrogenase / 2-oxoglutarate reductase: serA (MKQ68_08800), MKQ68_24630.
2. 3-Phosphonooxypyruvate <=> O-Phospho-L-serine. O-Phospho-L-serine + 2-Oxoglutarate <=> 3-Phosphonooxypyruvate + L-Glutamate (R04173, EC 2.6.1.52). Catalysed by phosphoserine aminotransferase: serC (MKQ68_19730).
3. O-Phospho-L-serine => L-Serine. O-Phospho-L-serine + H2O <=> L-Serine + Orthophosphate (R00582, EC 3.1.3.3). Catalysed by phosphoserine phosphatase: MKQ68_10305, MKQ68_14675.

Reaction sequence 3
1. Glycine + Lipoylprotein <=> [Protein]-S8-aminomethyldihydrolipoyllysine + CO2 (R03425, EC 1.4.4.2). Catalysed by glycine cleavage system P protein (glycine dehydrogenase): gcvP (MKQ68_02475).
2. [Protein]-S8-aminomethyldihydrolipoyllysine + Tetrahydrofolate <=> Dihydrolipoylprotein + 5,10-Methylenetetrahydrofolate + Ammonia (R04125, EC 2.1.2.10). Catalysed by glycine cleavage system T protein (aminomethyltransferase): gcvT (MKQ68_22005).
3. Dihydrolipoylprotein => Lipoylprotein. Dihydrolipoylprotein + NAD+ <=> Lipoylprotein + NADH + H+ (R03815, EC 1.8.1.4). Catalysed by dihydrolipoyl dehydrogenase: lpdA (MKQ68_03855).
4. From the substrate of step 2: Glycine + Tetrahydrofolate => Ammonia + 5,10-Methylenetetrahydrofolate. Glycine + Tetrahydrofolate + NAD+ <=> 5,10-Methylenetetrahydrofolate + Ammonia + CO2 + NADH + H+ (R01221, EC 1.4.1.27). Catalysed by glycine cleavage system P protein (glycine dehydrogenase): gcvP; dihydrolipoyl dehydrogenase: lpdA; glycine cleavage system T protein (aminomethyltransferase): gcvT; glycine cleavage system H protein: gcvH (MKQ68_19000), gcvH (MKQ68_23595).

Reaction sequence 4
1. L-Serine + L-Homocysteine => L-Cystathionine. L-Serine + L-Homocysteine <=> L-Cystathionine + H2O (R01290, EC 4.2.1.22). Catalysed by cystathionine beta-synthase: MKQ68_09235.
2. L-Cystathionine <=> L-Cysteine. L-Cystathionine + H2O <=> L-Cysteine + Ammonia + 2-Oxobutanoate (R01001, EC 4.4.1.1). Catalysed by cystathionine gamma-lyase / homocysteine desulfhydrase: MKQ68_15740.

Further reactions
* Glycine <=> L-Serine. 5,10-Methylenetetrahydrofolate + Glycine + H2O <=> Tetrahydrofolate + L-Serine (R00945, EC 2.1.2.1). Catalysed by glycine hydroxymethyltransferase: MKQ68_18635.
* L-Serine => Pyruvate. L-Serine <=> Pyruvate + Ammonia (R00220, EC 4.3.1.17, 4.3.1.19). Catalysed by L-serine dehydratase: MKQ68_03885; threonine dehydratase: ilvA (MKQ68_02315).
* L-Threonine <=> Glycine. L-Threonine <=> Glycine + Acetaldehyde (R00751, EC 4.1.2.48). Catalysed by threonine aldolase: ltaE (MKQ68_03965).
* Glycine <=> L-2-Amino-3-oxobutanoic acid. Acetyl-CoA + Glycine <=> CoA + L-2-Amino-3-oxobutanoic acid (R00371, EC 2.3.1.29). Catalysed by glycine C-acetyltransferase: MKQ68_01275, kbl (MKQ68_23170).
* Glycine <=> L-Allothreonine. L-Allothreonine <=> Glycine + Acetaldehyde (R06171, EC 4.1.2.48). Catalysed by threonine aldolase: ltaE.
* L-Threonine => 2-Oxobutanoate. L-Threonine <=> 2-Oxobutanoate + Ammonia (R00996, EC 4.3.1.19). Catalysed by threonine dehydratase: ilvA.
* L-Serine => L-Cysteine. L-Serine + Hydrogen sulfide <=> L-Cysteine + H2O (R00891, EC 4.2.1.22). Catalysed by cystathionine beta-synthase: MKQ68_09235.
* L-Serine => Phosphatidylserine. CDP-diacylglycerol + L-Serine <=> CMP + Phosphatidylserine (R01800, EC 2.7.8.8). Catalysed by CDP-diacylglycerol---serine O-phosphatidyltransferase: MKQ68_00220.
* L-Serine => L-Tryptophan. L-Serine + Indoleglycerol phosphate <=> L-Tryptophan + D-Glyceraldehyde 3-phosphate + H2O (R02722, EC 4.2.1.20). Catalysed by tryptophan synthase alpha chain: trpA (MKQ68_01875); tryptophan synthase beta chain: trpB (MKQ68_01870).
* D-Glycerate <=> Hydroxypyruvate. D-Glycerate + NAD+ <=> Hydroxypyruvate + NADH + H+ (R01388, EC 1.1.1.29). Catalysed by glycerate dehydrogenase: MKQ68_01190.
* D-Glycerate => 2-Phospho-D-glycerate. D-Glycerate + ATP <=> 2-Phospho-D-glycerate + ADP (R08572, EC 2.7.1.165). Catalysed by glycerate 2-kinase: MKQ68_17425.
* 2-Phospho-D-glycerate <=> 3-Phospho-D-glycerate (R01518, EC 5.4.2.12). Catalysed by 2,3-bisphosphoglycerate-independent phosphoglycerate mutase: gpmI (MKQ68_23505).

Name of this pathway: Glycine, serine and threonine metabolism - Chitinophaga horti
KEGG pathway chor00260
Class: Metabolism > Amino acid metabolism

Modules complete in this genome
* Serine biosynthesis, glycerate-3P => serine (M00020)
* Threonine biosynthesis, aspartate => homoserine => threonine (M00018)
* Glycine cleavage system (M00621)
